NAD Metabolism in Archangium gephyra DSM 2261
Subsystem of EMBL GEMs Archangium gephyra DSM 2261, a genome-scale metabolic model of Archangium gephyra DSM 2261. It holds 3 reactions and 3 genes.
The model file names no subsystems; reactions are grouped by the subsystem or pathway that their identifiers have in BiGG, VMH, KEGG or MetaCyc, so a group may be only a fragment of its pathway.

1. Nicotinamide ribonucleotide phosphohydrolase, EC 3.1.3.5
   H2O + NMN -> Phosphate + N Ribosylnicotinamide C11H15N2O5  (cytosol)
   Genes: WP_047856352.1 or WP_047856385.1 or WP_047857170.1

2. Nicotinate D-ribonucleotide synthase (ATP), EC 2.7.1.173
   ATP + Nicotinate D-ribonucleoside -> ADP + H+ + Nicotinate D-ribonucleotide  (cytosol)
   Genes: WP_047856385.1 or WP_047857170.1

3. 5'-nucleotidase, EC 3.1.3.5
   H2O + Nicotinate D-ribonucleotide -> Phosphate + Nicotinate D-ribonucleoside  (cytosol)
   Genes: WP_047856352.1 or WP_047856385.1